Alloalcanivorax dieselolei B5

Carbohydrate-active enzymes of this genome, by CAZy family (locus or protein name [GenBank protein]).
Taxonomy ID: 930169
Lineage: cellular organisms; Bacteria; Pseudomonadati; Pseudomonadota; Gammaproteobacteria; Oceanospirillales; Alcanivoracaceae; Alloalcanivorax; Alloalcanivorax dieselolei
Glycoside Hydrolases (GH) in 14 proteins; GlycosylTransferases (GT) in 29 proteins; Carbohydrate Esterases (CE) in 2 proteins; Carbohydrate-Binding Modules (CBM) in 6 proteins

GH3
  B5T_01825 (NagZ) [AFT70100.1]
GH23
  B5T_01403 [AFT69685.1]
  B5T_02352 [AFT70626.1]
  B5T_02485 [AFT70758.1]
  B5T_02948 [AFT71216.1]
GH23+CBM50+CBM50+CBM50
  B5T_02370 [AFT70644.1]
GH33
  B5T_01121 [AFT69404.1]
GH73
  B5T_03428 (FlgJ) [AFT71695.1]
GH103
  B5T_00525 [AFT68810.1]
  B5T_01078 (MltB) [AFT69362.1]
GHnc
  B5T_02129 [AFT70403.1]
  B5T_01776 [AFT70053.1]
  B5T_02727 [AFT70996.1]
  B5T_01077 (RlpA) [AFT69361.1]
GT2
  B5T_00649 [AFT68934.1]
  B5T_01754 [AFT70031.1]
  B5T_01756 [AFT70033.1]
  B5T_03138 [AFT71405.1]
  B5T_01753 [AFT70030.1]
GT4
  B5T_00647 [AFT68932.1]
  B5T_00651 (Gt4D) [AFT68936.1]
  B5T_01715 (Wlbh1) [AFT69994.1]
  B5T_01717 [AFT69996.1]
  B5T_01759 [AFT70036.1]
  B5T_01852 [AFT70127.1]
  B5T_02406 [AFT70680.1]
  B5T_03657 [AFT71921.1]
  B5T_03660 [AFT71924.1]
GT9
  B5T_00644 (WaaF) [AFT68929.1]
  B5T_00646 (WaaC) [AFT68931.1]
GT19
  B5T_01934 (LpxB) [AFT70209.1]
GT28
  B5T_03488 (MurG) [AFT71755.1]
GT30
  B5T_00660 (WaaA) [AFT68945.1]
GT51
  B5T_03831 (MrcB) [AFT72093.1]
  B5T_03936 (MtgA) [AFT72198.1]
  B5T_03975 [AFT72236.1]
  B5T_01439 [AFT69721.1]
GT107+GT2
  B5T_01758 [AFT70035.1]
GT119
  B5T_01079 (RodA) [AFT69363.1]
  B5T_03489 (FtsW) [AFT71756.1]
GT121
  B5T_01729 [AFT70008.1]
  B5T_00652 [AFT68937.1]
CE4
  B5T_03914 [AFT72176.1]
CE11
  B5T_03482 (LpxC) [AFT71749.1]
CBM32
  B5T_03645 [AFT71909.1]
CBM50
  B5T_00118 [AFT68407.1]
  B5T_00376 [AFT68663.1]
  B5T_01950 (NlpD) [AFT70224.1]
  B5T_00771 [AFT69055.1]